A KEGG organism pathway
Organism: Halomonas huangheensis (Prokaryotes > Bacteria > other Gammaproteobacteria > Halomonas)
The steps and any description are KEGG's general ones. This genome's genes are matched to them by orthology.

## Reactions
D-Mannose 6-phosphate <=> D-Mannose 1-phosphate (R01818, EC 5.4.2.8). Catalysed by phosphomannomutase / phosphoglucomutase: AR456_02620.
D-Fructose => D-Fructose 6-phosphate. ATP + D-Fructose <=> ADP + D-Fructose 6-phosphate (R00760, EC 2.7.1.4). Catalysed by fructokinase: AR456_04480.
D-Fructose 6-phosphate => D-Fructose 1,6-bisphosphate. ATP + D-Fructose 6-phosphate <=> ADP + D-Fructose 1,6-bisphosphate (R00756, EC 2.7.1.11). Catalysed by ATP-dependent phosphofructokinase / diphosphate-dependent phosphofructokinase: AR456_11860.
D-Fructose 6-phosphate <=> D-Fructose 1,6-bisphosphate. Diphosphate + D-Fructose 6-phosphate <=> Orthophosphate + D-Fructose 1,6-bisphosphate (R00764, EC 2.7.1.90). Catalysed by ATP-dependent phosphofructokinase / diphosphate-dependent phosphofructokinase: AR456_11860.
D-Fructose 1,6-bisphosphate <=> D-Glyceraldehyde 3-phosphate. D-Fructose 1,6-bisphosphate <=> Glycerone phosphate + D-Glyceraldehyde 3-phosphate (R01068, EC 4.1.2.13). Catalysed by fructose-bisphosphate aldolase, class II: AR456_01395; fructose-bisphosphate aldolase, class I: AR456_01420.
D-Glyceraldehyde 3-phosphate <=> Glycerone phosphate (R01015, EC 5.3.1.1). Catalysed by triosephosphate isomerase (TIM): AR456_01245.
D-Fructose 1-phosphate <=> Glycerone phosphate + D-Glyceraldehyde (R02568, EC 4.1.2.13). Catalysed by fructose-bisphosphate aldolase, class II: AR456_01395; fructose-bisphosphate aldolase, class I: AR456_01420.
D-Fructose 1-phosphate => D-Fructose 1,6-bisphosphate. ATP + D-Fructose 1-phosphate <=> ADP + D-Fructose 1,6-bisphosphate (R13203, EC 2.7.1.56). Catalysed by 1-phosphofructokinase: AR456_15270.
D-Fructose => D-Fructose 1-phosphate. Protein N(pi)-phospho-L-histidine + D-Fructose <=> Protein histidine + D-Fructose 1-phosphate (R03232, EC 2.7.1.202). Catalysed by fructose PTS system EIIBC or EIIC component: AR456_15265.
GDP-D-mannuronate => (beta-D-Mannuronate)n. GDP-D-mannuronate + (beta-D-Mannuronate)n <=> (beta-D-Mannuronate)n + GDP (R08692, EC 2.4.1.33). Catalysed by mannuronan synthase: AR456_14305.
(Alginate)n <=> Oligouronide with 4-deoxy-alpha-L-erythro-hex-4-enopyranuronosyl group (R03706, EC 4.2.2.3). Catalysed by poly(beta-D-mannuronate) lyase: AR456_14315.
2-(alpha-D-Mannosyl)-3-phosphoglycerate => 2-O-(alpha-D-Mannosyl)-D-glycerate. 2-(alpha-D-Mannosyl)-3-phosphoglycerate + H2O <=> 2-O-(alpha-D-Mannosyl)-D-glycerate + Orthophosphate (R05790, EC 3.1.3.70). Catalysed by mannosyl-3-phosphoglycerate phosphatase: AR456_04665.
L-Rhamnofuranose => L-Rhamnono-1,4-lactone. L-Rhamnofuranose + NAD+ <=> L-Rhamnono-1,4-lactone + NADH + H+ (R03942, EC 1.1.1.173). Catalysed by L-rhamnose 1-dehydrogenase: AR456_20000.
L-Rhamnonate => 2-Dehydro-3-deoxy-L-rhamnonate. L-Rhamnonate <=> 2-Dehydro-3-deoxy-L-rhamnonate + H2O (R03774, EC 4.2.1.90). Catalysed by L-rhamnonate dehydratase: AR456_19985.
2,4-Diketo-3-deoxy-L-fuconate => (S)-Lactate. 2,4-Diketo-3-deoxy-L-fuconate + H2O <=> (S)-Lactate + Pyruvate (R10691, EC 3.7.1.26). Catalysed by 2,4-didehydro-3-deoxy-L-rhamnonate hydrolase: AR456_08915, AR456_14660.
D-Allose 6-phosphate <=> D-Allulose 6-phosphate (R09030, EC 5.3.1.6). Catalysed by ribose 5-phosphate isomerase B: AR456_16110.
L-Fucose => L-Fucono-1,5-lactone. L-Fucose + NAD+ <=> L-Fucono-1,5-lactone + NADH + H+ (R08926, EC 1.1.1.122). Catalysed by D-threo-aldose 1-dehydrogenase: AR456_14665.
L-Fuconate => 2-Dehydro-3-deoxy-L-fuconate. L-Fuconate <=> 2-Dehydro-3-deoxy-L-fuconate + H2O (R03688, EC 4.2.1.68). Catalysed by L-fuconate dehydratase: AR456_14680, AR456_08950.
2-Dehydro-3-deoxy-L-fuconate => 2,4-Diketo-3-deoxy-L-fuconate. 2-Dehydro-3-deoxy-L-fuconate + NAD+ <=> 2,4-Diketo-3-deoxy-L-fuconate + NADH + H+ (R10690, EC 1.1.1.434). Catalysed by 2-dehydro-3-deoxy-L-fuconate 4-dehydrogenase: AR456_08920.
L-Rhamnose => L-Rhamnono-1,4-lactone. L-Rhamnose + NADP+ <=> L-Rhamnono-1,4-lactone + NADPH + H+ (R10788, EC 1.1.1.377, 1.1.1.378). Catalysed by L-rhamnose 1-dehydrogenase: AR456_20000.
L-Rhamnose => L-Rhamnono-1,4-lactone. L-Rhamnose + NAD+ <=> L-Rhamnono-1,4-lactone + NADH + H+ (R10995, EC 1.1.1.378). Catalysed by L-rhamnose 1-dehydrogenase: AR456_20000.
Mannitol <=> D-Fructose. Mannitol + NAD+ <=> D-Fructose + NADH + H+ (R00868, EC 1.1.1.67). Catalysed by mannitol 2-dehydrogenase: AR456_17115.

This pathway is Fructose and mannose metabolism - Halomonas huangheensis.
KEGG pathway hhu00051
Class: Metabolism > Carbohydrate metabolism
